Organism: Arabidopsis thaliana
Source: MapMan bin assignment (MapMan store resource 532)

Genes assigned to this bin (3):
- FLOT1 (SPFH/Band 7/PHB domain-containing membrane-associated protein family)
- AT5G64870 (SPFH/Band 7/PHB domain-containing membrane-associated protein family)
- AT5G25260 (SPFH/Band 7/PHB domain-containing membrane-associated protein family)

MapMan bin: Vesicle trafficking > endocytic trafficking > clathrin-independent machinery > adapter protein (Flotillin)
Identifier: 22.3.4.1
Parent bin: Vesicle trafficking > endocytic trafficking > clathrin-independent machinery
